MapMan bin: RNA processing > pre-mRNA splicing > U1/U2/U4/U5-associated Sm accessory ribonucleoprotein complex > component Sm-B
Species: Capsicum annuum
Database: MapMan bin assignment (PLAZA 5.0)
Identifier: 16.2.2.1
Parent bin: RNA processing > pre-mRNA splicing > U1/U2/U4/U5-associated Sm accessory ribonucleoprotein complex

Genes assigned to this bin (1):
- CAN.G78.61
